L-phenylalanine biosynthesis in Desulfurella multipotens

Class: Amino-acid biosynthesis. Proteins placed by automatic annotation (unreviewed entries).

Sub-pathway: phenylpyruvate from prephenate
Step 1 of 1: prephenate dehydratase (EC 4.2.1.51); chorismate mutase (EC 5.4.99.5). Genes: SAMN05660835_00442 (A0A1G6JPC2)
  prephenate + H(+) = 3-phenylpyruvate + CO2 + H2O [RHEA:21648]
  chorismate = prephenate [RHEA:13897]
